# Bifidobacterium animalis subsp. lactis MH-02

Carbohydrate-active enzymes of this genome, by CAZy family (locus or protein name [GenBank protein]).
Taxonomy ID: 302911
Lineage: cellular organisms; Bacteria; Bacillati; Actinomycetota; Actinomycetes; Bifidobacteriales; Bifidobacteriaceae; Bifidobacterium; Bifidobacterium animalis
Glycoside Hydrolases (GH) in 40 proteins; GlycosylTransferases (GT) in 34 proteins; Carbohydrate Esterases (CE) in 5 proteins; Carbohydrate-Binding Modules (CBM) in 10 proteins

GH1
  PX695_01670 [WEH25317.1]
GH2
  PX695_02260 [WEH25760.1]
  PX695_03315 [WEH25620.1]
GH3
  PX695_01145 [WEH25223.1]
  PX695_00520 [WEH25111.1]
  PX695_06025 [WEH24647.1]
GH5+CBM10
  PX695_00050 [WEH25029.1]
GH13
  PX695_05535 (fragment) [WEH24556.1]
  PX695_00725 [WEH25145.1]
  PX695_00590 [WEH25124.1]
  PX695_06555 [WEH24740.1]
  PX695_01600 (GtfA) [WEH25305.1]
  PX695_00085 [WEH25036.1]
  PX695_05665 [WEH24581.1]
  PX695_00625 [WEH25131.1]
  PX695_05525 (fragment) [WEH25784.1]
  PX695_05530 (fragment) [WEH24555.1]
GH25
  PX695_00350 [WEH25081.1]
  PX695_00355 [WEH25082.1]
GH30
  PX695_08005 [WEH25001.1]
  PX695_01170 [WEH25226.1]
GH32
  PX695_07130 [WEH24845.1]
GH36
  PX695_00455 [WEH25099.1]
  PX695_00735 [WEH25147.1]
  PX695_00760 [WEH25149.1]
GH42
  PX695_01175 [WEH25227.1]
  PX695_03350 [WEH25627.1]
GH43
  PX695_03490 [WEH25650.1]
GH43+CBM91
  PX695_03530 [WEH25658.1]
  PX695_03515 [WEH25655.1]
GH51
  PX695_01235 [WEH25238.1]
GH77
  PX695_02785 (MalQ) [WEH25519.1]
  PX695_00595 (MalQ) [WEH25125.1]
GH94
  PX695_08020 (fragment) [WEH25004.1]
GH127
  PX695_00705 [WEH25141.1]
GHnc
  PX695_07770 [WEH24956.1]
GT1
  PX695_07925 (fragment) [WEH24986.1]
  PX695_07920 (PssD) (fragment) [WEH24985.1]
GT2
  PX695_07830 [WEH24968.1]
  PX695_07935 [WEH24988.1]
  PX695_07790 [WEH24960.1]
  PX695_07690 [WEH24943.1]
  PX695_07930 [WEH24987.1]
  PX695_03385 [WEH25630.1]
  PX695_00345 [WEH25080.1]
  PX695_00325 [WEH25076.1]
  PX695_00395 [WEH25088.1]
  PX695_07840 [WEH24970.1]
  PX695_07825 [WEH24967.1]
  PX695_07875 [WEH24976.1]
  PX695_00330 [WEH25077.1]
  PX695_07815 [WEH24965.1]
  PX695_03395 [WEH25632.1]
  PX695_07850 [WEH25813.1]
GT4
  PX695_03985 [WEH24280.1]
  PX695_05350 (GlgA) [WEH25781.1]
  PX695_06400 [WEH24713.1]
  PX695_05030 [WEH25776.1]
GT5
  PX695_01810 [WEH25342.1]
GT28
  PX695_06915 (MurG) [WEH24804.1]
GT35
  PX695_01290 [WEH25248.1]
GT39
  PX695_00495 [WEH25107.1]
GT51
  PX695_02005 [WEH25380.1]
  PX695_07705 [WEH24946.1]
GT111
  PX695_07845 [WEH24971.1]
GT119
  PX695_01345 [WEH25258.1]
  PX695_06920 [WEH24805.1]
GT127
  PX695_07835 [WEH24969.1]
GTnc
  PX695_05910 [WEH24626.1]
  PX695_07855 [WEH24972.1]
CE2
  PX695_01665 [WEH25316.1]
CE4
  PX695_01770 [WEH25334.1]
  PX695_01545 [WEH25294.1]
CE20
  PX695_03520 [WEH25656.1]
CEnc
  PX695_03270 [WEH25612.1]
CBM23
  PX695_00975 [WEH25191.1]
  PX695_00970 (fragment) [WEH25190.1]
CBM48+GH13
  PX695_02800 (GlgX) [WEH25522.1]
  PX695_05875 (GlgB) [WEH24619.1]
  PX695_05785 (GlgX) [WEH25787.1]
  PX695_00570 [WEH25121.1]
CBM50
  PX695_06980 [WEH24817.1]